Chorismate biosynthesis in Neisseria wadsworthii 9715

Class: Metabolic intermediate biosynthesis. Proteins placed by automatic annotation (unreviewed entries).

Sub-pathway: chorismate from D-erythrose 4-phosphate and phosphoenolpyruvate
Step 1 of 7: 3-deoxy-7-phosphoheptulonate synthase (EC 2.5.1.54). Genes: aroG (HMPREF9370_0339, G4CMN0)
  D-erythrose 4-phosphate + phosphoenolpyruvate + H2O = 7-phospho-2-dehydro-3-deoxy-D-arabino-heptonate + phosphate [RHEA:14717]
Step 2 of 7: 3-dehydroquinate synthase (EC 4.2.3.4). Genes: aroB (HMPREF9370_0820, G4CP11)
  7-phospho-2-dehydro-3-deoxy-D-arabino-heptonate = 3-dehydroquinate + phosphate [RHEA:21968]
Step 3 of 7: 3-dehydroquinate dehydratase (EC 4.2.1.10). Genes: aroQ (HMPREF9370_1217, G4CQ57)
  3-dehydroquinate = 3-dehydroshikimate + H2O [RHEA:21096]
Step 4 of 7: shikimate dehydrogenase (NADP(+)) (EC 1.1.1.25). Genes: aroE (HMPREF9370_0043, G4CLT4)
  shikimate + NADP(+) = 3-dehydroshikimate + NADPH + H(+) [RHEA:17737]
Step 5 of 7: shikimate kinase (EC 2.7.1.71). Genes: aroK (HMPREF9370_0819, G4CP10)
  shikimate + ATP = 3-phosphoshikimate + ADP + H(+) [RHEA:13121]
Step 6 of 7: 3-phosphoshikimate 1-carboxyvinyltransferase (EC 2.5.1.19). Genes: aroA (HMPREF9370_1477, G4CQW7)
  3-phosphoshikimate + phosphoenolpyruvate = 5-O-(1-carboxyvinyl)-3-phosphoshikimate + phosphate [RHEA:21256]
Step 7 of 7: chorismate synthase (EC 4.2.3.5). Genes: aroC (HMPREF9370_1578, G4CR68)
  5-O-(1-carboxyvinyl)-3-phosphoshikimate = chorismate + phosphate [RHEA:21020]
